Organism: Prasinoderma coloniale
Source: MapMan bin assignment (PLAZA 5.0)

Sulphurylase (1):
PRCOL_00001455

Synthase complex (2):
PRCOL_00000441, PRCOL_00006009

MapMan bin: Coenzyme metabolism > molybdenum cofactor biosynthesis > molybdopterin biosynthesis
Identifier: 7.1.2
Parent bin: Coenzyme metabolism > molybdenum cofactor biosynthesis
Child terms with annotated genes: Coenzyme metabolism > molybdenum cofactor biosynthesis > molybdopterin biosynthesis > sulphurylase (CNX5) (1); Coenzyme metabolism > molybdenum cofactor biosynthesis > molybdopterin biosynthesis > molybdopterin synthase complex (2)
